Polyketide sugar unit biosynthesis - Sphingomonas sabuli
KEGG pathway ssau00523
Organism: Sphingomonas sabuli (Prokaryotes > Bacteria > Alphaproteobacteria > Sphingomonas)
Genes are placed on KEGG's reference pathway by orthology. The organism may not use every step.
Only part of this genome's gene assignments is listed here.
Class: Metabolism > Metabolism of terpenoids and polyketides

dTDP-L-Rha biosynthesis, Glc-1P => dTDP-L-Rha (module M00793, complete in this genome):
1) D-Glucose 1-phosphate => dTDP-glucose. dTTP + D-Glucose 1-phosphate <=> Diphosphate + dTDP-glucose (R02328, EC 2.7.7.24). Catalysed by glucose-1-phosphate thymidylyltransferase: rfbA (H8M03_05675).
2) dTDP-glucose => dTDP-4-oxo-6-deoxy-D-glucose. dTDP-glucose <=> dTDP-4-oxo-6-deoxy-D-glucose + H2O (R06513, EC 4.2.1.46). Catalysed by dTDP-glucose 4,6-dehydratase: rfbB (H8M03_05665).
3) dTDP-4-oxo-6-deoxy-D-glucose <=> dTDP-4-dehydro-beta-L-rhamnose (R06514, EC 5.1.3.13). Catalysed by dTDP-4-dehydrorhamnose 3,5-epimerase: rfbC (H8M03_05660).
4) dTDP-4-dehydro-beta-L-rhamnose => dTDP-L-rhamnose. dTDP-L-rhamnose + NADP+ <=> dTDP-4-dehydro-beta-L-rhamnose + NADPH + H+ (R02777, EC 1.1.1.133). Catalysed by dTDP-4-dehydrorhamnose reductase: rfbD (H8M03_05670).

Modules complete in this genome:
  dTDP-L-Rha biosynthesis, Glc-1P => dTDP-L-Rha (M00793)
